TRNA-queuosine biosynthesis in Solobacterium moorei F0204

Class: tRNA modification. Proteins placed by automatic annotation (unreviewed entries).

Member: tRNA-guanosine(34) preQ1 transglycosylase (EC 2.4.2.29). Genes: tgt (HMPREF9430_01452, E7MPH1)
  7-aminomethyl-7-carbaguanine + guanosine(34) in tRNA = 7-aminomethyl-7-carbaguanosine(34) in tRNA + guanine [RHEA:24104]
Member: S-adenosylmethionine:tRNA ribosyltransferase-isomerase (EC 2.4.99.17). Genes: queA (HMPREF9430_01453, E7MPH2)
  7-aminomethyl-7-carbaguanosine(34) in tRNA + S-adenosyl-L-methionine = epoxyqueuosine(34) in tRNA + adenine + L-methionine + 2 H(+) [RHEA:32155]
Member: epoxyqueuosine reductase (EC 1.17.99.6). Genes: HMPREF9430_01454 (E7MPH3)
  epoxyqueuosine(34) in tRNA + AH2 = queuosine(34) in tRNA + A + H2O [RHEA:32159]
